Pathway: One carbon pool by folate - Exaiptasia diaphana (Aiptasia)
KEGG pathway epa00670
Organism: Exaiptasia diaphana (Aiptasia) (Eukaryotes > Animals > other Eumetazoa > Cnidarians)
Projected from a reference pathway through KEGG orthologs, so not all of it need apply to this organism.
Only part of this genome's gene assignments is listed here.
Class: Metabolism > Metabolism of cofactors and vitamins

C1-unit interconversion, eukaryotes (module M00141, complete in this genome)
(1) Tetrahydrofolate <=> 5,10-Methylenetetrahydrofolate. 5,10-Methylenetetrahydrofolate + Glycine + H2O <=> Tetrahydrofolate + L-Serine (R00945, EC 2.1.2.1). Catalysed by glycine hydroxymethyltransferase: 110231460, 110244415.
(2) 5,10-Methylenetetrahydrofolate <=> 5,10-Methenyltetrahydrofolate. 5,10-Methylenetetrahydrofolate + NADP+ <=> 5,10-Methenyltetrahydrofolate + NADPH (R01220, EC 1.5.1.5). Catalysed by methylenetetrahydrofolate dehydrogenase (NADP+) / methenyltetrahydrofolate cyclohydrolase / formyltetrahydrofolate synthetase: 110244187.
(3) 5,10-Methenyltetrahydrofolate <=> 10-Formyltetrahydrofolate. 5,10-Methenyltetrahydrofolate + H2O <=> 10-Formyltetrahydrofolate + H+ (R01655, EC 3.5.4.9). Catalysed by methylenetetrahydrofolate dehydrogenase (NADP+) / methenyltetrahydrofolate cyclohydrolase / formyltetrahydrofolate synthetase: 110244187.
(4) 10-Formyltetrahydrofolate <=> Tetrahydrofolate. Tetrahydrofolate + Formate + ATP <=> ADP + Orthophosphate + 10-Formyltetrahydrofolate (R00943, EC 6.3.4.3). Catalysed by methylenetetrahydrofolate dehydrogenase (NADP+) / methenyltetrahydrofolate cyclohydrolase / formyltetrahydrofolate synthetase: 110244187.

Methionine degradation (module M00035, complete in this genome)
(1) L-Methionine => S-Adenosyl-L-methionine. Orthophosphate + Diphosphate + S-Adenosyl-L-methionine <=> ATP + L-Methionine + H2O (R00177, EC 2.5.1.6). Catalysed by S-adenosylmethionine synthetase: 110240166, 110240167, 110240833, 110242543.
(2) S-Adenosyl-L-methionine => S-Adenosyl-L-homocysteine. S-Adenosyl-L-methionine + DNA cytosine <=> S-Adenosyl-L-homocysteine + 5-Methylcytosine in DNA (R04858, EC 2.1.1.37). Catalysed by DNA (cytosine-5)-methyltransferase 1: 110243545.
(3) S-Adenosyl-L-homocysteine => L-Homocysteine. S-Adenosyl-L-homocysteine + H2O <=> Adenosine + L-Homocysteine (R00192, EC 3.13.2.1). Catalysed by adenosylhomocysteinase: 110241552, 110247441, 110251222.
(4) L-Serine + L-Homocysteine => L-Cystathionine. L-Serine + L-Homocysteine <=> L-Cystathionine + H2O (R01290, EC 4.2.1.22). Catalysed by cystathionine beta-synthase: 110242846.

Betaine biosynthesis, choline => betaine (module M00555, complete in this genome)
(1) Choline => Betaine aldehyde. Choline + Acceptor <=> Betaine aldehyde + Reduced acceptor (R01025, EC 1.1.99.1). Catalysed by choline dehydrogenase: 110234114, 110237353, 110239488, 110239490, 110239508, 110239509, 110239510, 110249474.
(2) Betaine aldehyde => Betaine. Betaine aldehyde + NAD+ + H2O <=> Betaine + NADH + 2 H+ (R02565, EC 1.2.1.8). Catalysed by aldehyde dehydrogenase family 7 member A1: 110236278. Alternatively: Betaine aldehyde + NADP+ + H2O <=> Betaine + NADPH + 2 H+ (R02566, EC 1.2.1.8). Catalysed by aldehyde dehydrogenase family 7 member A1: 110236278.

Betaine metabolism, animals, betaine => glycine (module M00974, complete in this genome)
(1) Betaine => N,N-Dimethylglycine. Betaine + L-Homocysteine <=> N,N-Dimethylglycine + L-Methionine (R02821, EC 2.1.1.5). Catalysed by betaine-homocysteine S-methyltransferase: 110231416, 110238130, 110238131, 110238132, 110240957, 110240959, 110240960, 110242935, 110246242.
(2) N,N-Dimethylglycine => Sarcosine. N,N-Dimethylglycine + Tetrahydrofolate + Electron-transferring flavoprotein <=> Sarcosine + 5,10-Methylenetetrahydrofolate + Reduced electron-transferring flavoprotein (R01565, EC 1.5.8.4). Catalysed by dimethylglycine dehydrogenase: 110231395.
(3) Sarcosine => Glycine. Sarcosine + Tetrahydrofolate + Electron-transferring flavoprotein <=> Glycine + 5,10-Methylenetetrahydrofolate + Reduced electron-transferring flavoprotein (R00611, EC 1.5.8.3). Catalysed by sarcosine dehydrogenase: 110254849.

Further reactions
* L-Cystathionine => L-Cysteine. L-Cystathionine + H2O <=> L-Cysteine + Ammonia + 2-Oxobutanoate (R01001, EC 4.4.1.1). Catalysed by cystathionine gamma-lyase: 110253200, 110253201.
* 5-Methyltetrahydrofolate <=> Tetrahydrofolate. 5-Methyltetrahydrofolate + L-Homocysteine <=> Tetrahydrofolate + L-Methionine (R00946, EC 2.1.1.13). Catalysed by 5-methyltetrahydrofolate--homocysteine methyltransferase: 110235805.
* Tetrahydrofolate <=> 5,10-Methylenetetrahydrofolate. [Protein]-S8-aminomethyldihydrolipoyllysine + Tetrahydrofolate <=> Dihydrolipoylprotein + 5,10-Methylenetetrahydrofolate + Ammonia (R04125, EC 2.1.2.10). Catalysed by glycine cleavage system T protein (aminomethyltransferase): 110245205.
* 5,10-Methylenetetrahydrofolate => 5-Methyltetrahydrofolate. 5-Methyltetrahydrofolate + NADP+ <=> 5,10-Methylenetetrahydrofolate + NADPH + H+ (R01224, EC 1.5.1.53). Catalysed by methylenetetrahydrofolate reductase (NADPH): 110252119, 110252167.
* Dihydrofolate <=> Tetrahydrofolate. Tetrahydrofolate + NAD+ <=> Dihydrofolate + NADH + H+ (R00936, EC 1.5.1.3). Catalysed by dihydrofolate reductase: 110250612.
* Dihydrofolate <=> Tetrahydrofolate. Tetrahydrofolate + NADP+ <=> Dihydrofolate + NADPH + H+ (R00939, EC 1.5.1.3). Catalysed by dihydrofolate reductase: 110250612.
* 5,10-Methenyltetrahydrofolate => Folinic acid. Folinic acid <=> 5,10-Methenyltetrahydrofolate + H2O (R02300, EC 2.1.2.10). Catalysed by glycine cleavage system T protein (aminomethyltransferase): 110245205.
* Folinic acid => 5,10-Methenyltetrahydrofolate. ATP + Folinic acid + H+ <=> ADP + Orthophosphate + 5,10-Methenyltetrahydrofolate (R02301, EC 6.3.3.2). Catalysed by 5-formyltetrahydrofolate cyclo-ligase: 110237517.
* 5,10-Methenyltetrahydrofolate <=> 5-Formiminotetrahydrofolate. 5-Formiminotetrahydrofolate + H+ <=> 5,10-Methenyltetrahydrofolate + Ammonia (R02302, EC 4.3.1.4). Catalysed by glutamate formiminotransferase / formiminotetrahydrofolate cyclodeaminase: 110249093.
* 5-Formiminotetrahydrofolate <=> Tetrahydrofolate. 5-Formiminotetrahydrofolate + L-Glutamate <=> Tetrahydrofolate + N-Formimino-L-glutamate (R02287, EC 2.1.2.5). Catalysed by glutamate formiminotransferase / formiminotetrahydrofolate cyclodeaminase: 110249093.
* 5,10-Methenyltetrahydrofolate => Tetrahydrofolate. 5'-Phosphoribosylglycinamide + 5,10-Methenyltetrahydrofolate + H2O <=> 5'-Phosphoribosyl-N-formylglycinamide + Tetrahydrofolate (R04326, EC 2.1.2.2). Catalysed by phosphoribosylamine--glycine ligase / phosphoribosylglycinamide formyltransferase / phosphoribosylformylglycinamidine cyclo-ligase: 110248354.
* Folinic acid => Tetrahydrofolate. Folinic acid + L-Glutamate <=> Tetrahydrofolate + N-Formyl-L-glutamate (R03189, EC 2.1.2.5). Catalysed by glutamate formiminotransferase / formiminotetrahydrofolate cyclodeaminase: 110249093.
* 10-Formyltetrahydrofolate => Tetrahydrofolate. 10-Formyltetrahydrofolate + NADP+ + H2O <=> Tetrahydrofolate + CO2 + NADPH + H+ (R00941, EC 1.5.1.6). Catalysed by formyltetrahydrofolate dehydrogenase: 110242486.
* 10-Formyltetrahydrofolate <=> Tetrahydrofolate. 10-Formyltetrahydrofolate + 5'-Phosphoribosylglycinamide <=> Tetrahydrofolate + 5'-Phosphoribosyl-N-formylglycinamide (R04325, EC 2.1.2.2). Catalysed by phosphoribosylamine--glycine ligase / phosphoribosylglycinamide formyltransferase / phosphoribosylformylglycinamidine cyclo-ligase: 110248354.
* 10-Formyltetrahydrofolate <=> Tetrahydrofolate. 10-Formyltetrahydrofolate + 1-(5'-Phosphoribosyl)-5-amino-4-imidazolecarboxamide <=> Tetrahydrofolate + 1-(5'-Phosphoribosyl)-5-formamido-4-imidazolecarboxamide (R04560, EC 2.1.2.3). Catalysed by phosphoribosylaminoimidazolecarboxamide formyltransferase / IMP cyclohydrolase: 110249643.
* Glycine + S-Adenosyl-L-methionine => Sarcosine + S-Adenosyl-L-homocysteine. S-Adenosyl-L-methionine + Glycine <=> S-Adenosyl-L-homocysteine + Sarcosine (R00367, EC 2.1.1.20). Catalysed by glycine N-methyltransferase: 110240485.
* L-Homocysteine => L-Methionine. S-Methyl-L-methionine + L-Homocysteine <=> 2 L-Methionine (R11063, EC 2.1.1.10). Catalysed by homocysteine S-methyltransferase: 110245053, 110253846.
* Folate => Tetrahydrofolate. Tetrahydrofolate + 2 NAD+ <=> Folate + 2 NADH + 2 H+ (R00937, EC 1.5.1.3). Catalysed by dihydrofolate reductase: 110250612.
* Folate => Tetrahydrofolate. Tetrahydrofolate + 2 NADP+ <=> Folate + 2 NADPH + 2 H+ (R00940, EC 1.5.1.3). Catalysed by dihydrofolate reductase: 110250612.
* Folate <=> Dihydrofolate. Dihydrofolate + NAD+ <=> Folate + NADH + H+ (R02235, EC 1.5.1.3). Catalysed by dihydrofolate reductase: 110250612.
* Folate <=> Dihydrofolate. Dihydrofolate + NADP+ <=> Folate + NADPH + H+ (R02236, EC 1.5.1.3). Catalysed by dihydrofolate reductase: 110250612.

Other genes on the map
* 110239547: glycine dehydrogenase (decarboxylating), mitochondrial [K00281; EC 1.4.4.2]
* 110247709: dihydrolipoyl dehydrogenase, mitochondrial [K00382; EC 1.8.1.4]
* 110236647: glycine cleavage system H protein [K02437]

Modules complete in this genome
* Methionine degradation (M00035)
* C1-unit interconversion, eukaryotes (M00141)
* Cysteine biosynthesis, homocysteine + serine => cysteine (M00338)
* Betaine biosynthesis, choline => betaine (M00555)
* Glycine cleavage system (M00621)
* Betaine metabolism, animals, betaine => glycine (M00974)
